Pathway: Toluene degradation - Rhodoblastus sp. SSC7
KEGG pathway rhj00623
Organism: Rhodoblastus sp. SSC7 (Prokaryotes > Bacteria > Alphaproteobacteria > Rhodoblastus)
The steps and any description are KEGG's general ones. This genome's genes are matched to them by orthology.
Only part of this genome's gene assignments is listed here.
Class: Metabolism > Xenobiotics biodegradation and metabolism

[Reactions]
  3-Chloro-2-methyldienelactone => 3-Chloro-2-methylmaleylacetate. 3-Chloro-2-methyldienelactone + H2O <=> 3-Chloro-2-methylmaleylacetate (R09220, EC 3.1.1.45). Catalysed by carboxymethylenebutenolidase: HZY79_07705.
  2-Chloro-5-methyl-cis-dienelactone => 2-Chloro-5-methylmaleylacetate. 2-Chloro-5-methyl-cis-dienelactone + H2O <=> 2-Chloro-5-methylmaleylacetate (R09222, EC 3.1.1.45). Catalysed by carboxymethylenebutenolidase: HZY79_07705.
